EMBL GEMs Desulfosporosinus orientis DSM 765: Transport, Outer Membrane Porin
Organism: Desulfosporosinus orientis DSM 765
65 reactions and 1 gene.
The model file names no subsystems; reactions are grouped by the subsystem or pathway that their identifiers have in BiGG, VMH, KEGG or MetaCyc, so a group may be only a fragment of its pathway.

reaction | equation | compartment | EC | gene rule | PMID
3PEPTtex: LalaDgluMdap (tripeptide) transport via diffusion (extracellular to periplasm) | L-alanine-D-glutamate-meso-2,6-diaminoheptanedioate [extracellular space] <-> L-alanine-D-glutamate-meso-2,6-diaminoheptanedioate [periplasm] | several | - | - | -
4PEPTtex: LalaDgluMdapDala (pentapeptide) transport via diffusion (extracellular to periplasm) | L-alanine-D-glutamate-meso-2,6-diaminoheptanedioate-D-alanine [extracellular space] <-> L-alanine-D-glutamate-meso-2,6-diaminoheptanedioate-D-alanine [periplasm] | several | - | - | -
ACtex: Acetate transport via diffusion (extracellular to periplasm) | Acetate [extracellular space] <-> Acetate [periplasm] | several | - | WP_014187126.1 | -
ADEtex: Adenine transport via diffusion (extracellular to periplasm) | Adenine [extracellular space] <-> Adenine [periplasm] | several | - | - | -
ANHGMtex: GlcNAc-anhMurNAc transport via diffusion (extracellular to periplasm) | N-Acetyl-D-glucosamine(anhydrous)N-Acetylmuramic acid [extracellular space] <-> N-Acetyl-D-glucosamine(anhydrous)N-Acetylmuramic acid [periplasm] | several | - | - | -
ARGtex: L-arginine transport via diffusion (extracellular to periplasm) | L-Arginine [extracellular space] <-> L-Arginine [periplasm] | several | - | - | -
ASO3tex: Arsenite transport via diffusion (extracellular to periplasm) | Arsenite [extracellular space] <-> Arsenite [periplasm] | several | - | - | -
BUTtex: Butyrate transport via diffusion (extracellular to periplasm) | Butyrate (n-C4:0) [extracellular space] <-> Butyrate (n-C4:0) [periplasm] | several | - | WP_014187126.1 | -
CA2tex: Calcium (Ca+2) transport via diffusion (extracellular to periplasm) | Calcium [extracellular space] <-> Calcium [periplasm] | several | 3.6.3.8 | WP_014187126.1 | -
CD2tex: Cadmium (Cd+2) transport via diffusion (extracellular to periplasm) | Cadmium [extracellular space] <-> Cadmium [periplasm] | several | - | WP_014187126.1 | -
CGLYtex: L-Cysteinylglycine transport via diffusion (extracellular to periplasm) | Cys-Gly [extracellular space] <-> Cys-Gly [periplasm] | several | - | - | -
CHLtex: Choline transport via diffusion (extracellular to periplasm) | Choline [extracellular space] <-> Choline [periplasm] | several | - | - | -
CLtex: Chloride (Cl-1) transport via diffusion (extracellular to periplasm) | Chloride [extracellular space] <-> Chloride [periplasm] | several | - | WP_014187126.1 | -
CO2tex: CO2 transport via diffusion (extracellular to periplasm) | CO2 [extracellular space] <-> CO2 [periplasm] | several | - | WP_014187126.1 | -
COBALT2tex: Cobalt (Co+2) transport via diffusion (extracellular to periplasm) | Co2+ [extracellular space] <-> Co2+ [periplasm] | several | - | WP_014187126.1 | -
CRNtex: L-carnitine transport via diffusion (extracellular to periplasm) | L-Carnitine [extracellular space] <-> L-Carnitine [periplasm] | several | - | - | -
CU2tex: Copper (Cu+2) transport via diffusion (extracellular to periplasm) | Cu2+ [extracellular space] <-> Cu2+ [periplasm] | several | - | WP_014187126.1 | -
CUtex: Copper (Cu+1) transport via diffusion (extracellular to periplasm) | Cu+ [extracellular space] <-> Cu+ [periplasm] | several | - | WP_014187126.1 | -
DALAtex: D-Alanine transport via diffusion (extracellular to periplasm) | D-Alanine [extracellular space] <-> D-Alanine [periplasm] | several | - | - | -
DCAtex: Decanoate transport via diffusion (extracellular to periplasm) | Decanoate (n-C10:0) [extracellular space] <-> Decanoate (n-C10:0) [periplasm] | several | - | - | -
D_LACtex: D-lactate transport via diffusion (extracellular to periplasm) | D-Lactate [extracellular space] <-> D-Lactate [periplasm] | several | - | - | -
ETOHtex: Ethanol transport via diffusion (extracellular to periplasm) | Ethanol [extracellular space] <-> Ethanol [periplasm] | several | - | WP_014187126.1 | -
FE2tex: Iron (II) transport via diffusion (extracellular to periplasm) | Fe2+ [extracellular space] <-> Fe2+ [periplasm] | several | - | WP_014187126.1 | -
FE3tex: Iron (III) transport via diffusion (extracellular to periplasm) | Fe3+ [extracellular space] <-> Fe3+ [periplasm] | several | - | WP_014187126.1 | -
FORtex: Formate transport via diffusion (extracellular to periplasm) | Formate [extracellular space] <-> Formate [periplasm] | several | - | WP_014187126.1 | -
GALURtex: D-galacturonate transport via diffusion (extracellular to periplasm) | D-Galacturonate [extracellular space] <-> D-Galacturonate [periplasm] | several | - | WP_014187126.1 | -
GBBTNtex: Gamma-butyrobetaine transport via diffusion (extracellular to periplasm) | Gamma-butyrobetaine [extracellular space] <-> Gamma-butyrobetaine [periplasm] | several | - | - | -
GLCURtex: D-glucuronat transport via diffusion (extracellular to periplasm) | D-Glucuronate [extracellular space] <-> D-Glucuronate [periplasm] | several | - | WP_014187126.1 | -
GLYCtex: Glycerol transport via diffusion (extracellular to periplasm) | Glycerol [extracellular space] <-> Glycerol [periplasm] | several | - | WP_014187126.1 | -
H2Otex: H2O transport via diffusion (extracellular to periplasm) | H2O [extracellular space] <-> H2O [periplasm] | several | - | WP_014187126.1 (can also be spontaneous) | -
H2tex: Hydrogen transport via diffusion (extracellular to periplasm) | H2 [extracellular space] <-> H2 [periplasm] | several | - | WP_014187126.1 | -
Htex: Proton transport via diffusion (extracellular to periplasm) | H+ [extracellular space] <-> H+ [periplasm] | several | - | WP_014187126.1 | -
HXAtex: Hexanoate transport via diffusion (extracellular to periplasm) | Hexanoate (n-C6:0) [extracellular space] <-> Hexanoate (n-C6:0) [periplasm] | several | - | - | -
HYXNtex: Hypoxanthine transport via diffusion (extracellular to periplasm) | Hypoxanthine [extracellular space] <-> Hypoxanthine [periplasm] | several | - | WP_014187126.1 | -
ILEtex: L-isoleucine transport via diffusion (extracellular to periplasm) | L-Isoleucine [extracellular space] <-> L-Isoleucine [periplasm] | several | - | WP_014187126.1 | -
Ktex: Potassium transport via diffusion (extracellular to periplasm) | Potassium [extracellular space] <-> Potassium [periplasm] | several | - | WP_014187126.1 | -
LEUtex: L-leucine transport via diffusion (extracellular to periplasm) | L-Leucine [extracellular space] <-> L-Leucine [periplasm] | several | - | WP_014187126.1 | -
LIPOtex: Lipoate transport via diffusion (extracellular to periplasm) | Lipoate [extracellular space] <-> Lipoate [periplasm] | several | - | - | -
L_LACtex: L-lactate transport via diffusion (extracellular to periplasm) | L-Lactate [extracellular space] <-> L-Lactate [periplasm] | several | - | - | -
LYStex: L-lysine transport via diffusion (extracellular to periplasm) | L-Lysine [extracellular space] <-> L-Lysine [periplasm] | several | - | WP_014187126.1 | -
MALtex: Malate transport via diffusion (extracellular to periplasm) | L-Malate [extracellular space] <-> L-Malate [periplasm] | several | - | - | -
MELIBtex: Melibiose transport via diffusion (extracellular to periplasm) | Melibiose [extracellular space] <-> Melibiose [periplasm] | several | - | - | -
MEOHtex: Methanol transport via diffusion (extracellular to periplasm) | Methanol [extracellular space] <-> Methanol [periplasm] | several | - | WP_014187126.1 | -
MG2tex: Magnesium (Mg+2) transport via diffusion (extracellular to periplasm) | Magnesium [extracellular space] <-> Magnesium [periplasm] | several | - | WP_014187126.1 | -
MNtex: Manganese (Mn+2) transport via diffusion (extracellular to periplasm) | Mn2+ [extracellular space] <-> Mn2+ [periplasm] | several | - | WP_014187126.1 | -
N2Otex: Nitrious oxide transport via diffusion (extracellular to periplasm) | Nitrous oxide [extracellular space] <-> Nitrous oxide [periplasm] | several | - | - | -
NAtex: Sodium transport via diffusion (extracellular to periplasm) | Sodium [extracellular space] <-> Sodium [periplasm] | several | - | WP_014187126.1 | -
NH4tex: Ammonia transport via diffusion (extracellular to periplasm) | Ammonium [extracellular space] <-> Ammonium [periplasm] | several | - | WP_014187126.1 (can also be spontaneous) | -
NI2tex: Nickel transport via diffusion (extracellular to periplasm) | Nickel [extracellular space] <-> Nickel [periplasm] | several | - | WP_014187126.1 | -
NO2tex: Nitrite transport via diffusion (extracellular to periplasm) | Nitrite [extracellular space] <-> Nitrite [periplasm] | several | - | WP_014187126.1 | -
NO3tex: Nitrate transport via diffusion (extracellular to periplasm) | Nitrate [extracellular space] <-> Nitrate [periplasm] | several | - | WP_014187126.1 | -
OCTAtex: Octanoate transport via diffusion (extracellular to periplasm) | Octanoate (n-C8:0) [extracellular space] <-> Octanoate (n-C8:0) [periplasm] | several | - | - | -
PHEtex: L-phenylalanine transport via diffusion (extracellular to periplasm) | L-Phenylalanine [extracellular space] <-> L-Phenylalanine [periplasm] | several | - | - | -
PItex: Phosphate transport via diffusion (extracellular to periplasm) | Phosphate [extracellular space] <-> Phosphate [periplasm] | several | - | WP_014187126.1 | -
PPAtex: Propionate transport via diffusion | Propionate (n-C3:0) [extracellular space] <-> Propionate (n-C3:0) [periplasm] | several | - | WP_014187126.1 | -
PROGLYtex: L-Prolinylglycine transport via diffusion (extracellular to periplasm) | L-Prolinylglycine [extracellular space] <-> L-Prolinylglycine [periplasm] | several | - | - | -
PTRCtex: Putrescine transport via diffusion (extracellular to periplasm) | Putrescine [extracellular space] <-> Putrescine [periplasm] | several | - | - | -
PYDAMtex: Pyridoxamine transport via diffusion (extracellular) | Pyridoxamine [extracellular space] <-> Pyridoxamine [periplasm] | several | - | - | -
PYRtex: Pyruvate transport via diffusion (extracellular to periplasm) | Pyruvate [extracellular space] <-> Pyruvate [periplasm] | several | - | WP_014187126.1 | -
RIBtex: Ribose transport via diffusion (extracellular to periplasm) | D-Ribose [extracellular space] <-> D-Ribose [periplasm] | several | - | - | -
SO4tex: Sulfate transport via diffusion (extracellular to periplasm) | Sulfate [extracellular space] <-> Sulfate [periplasm] | several | - | WP_014187126.1 | -
TRPtex: L-tryptophan transport via diffusion (extracellular to periplasm) | L-Tryptophan [extracellular space] <-> L-Tryptophan [periplasm] | several | - | - | -
URAtex: Uracil transport via diffusion (extracellular to periplasm) | Uracil [extracellular space] <-> Uracil [periplasm] | several | - | - | -
VALtex: L-valine transport via diffusion (extracellular to periplasm) | L-Valine [extracellular space] <-> L-Valine [periplasm] | several | - | WP_014187126.1 | -
Zn2tex: Zinc (Zn+2) transport via diffusion (extracellular to periplasm) | Zinc [extracellular space] <-> Zinc [periplasm] | several | - | WP_014187126.1 | -